Solute transport > carrier-mediated transport > MOP superfamily > MATE family > metal-citrate complex transporter (FRD)
Erigeron canadensis, MapMan bin assignment (PLAZA 5.0)

Identifier: 24.2.4.1.3
Parent bin: Solute transport > carrier-mediated transport > MOP superfamily > MATE family

Genes assigned to this bin (8):
ECA233G3551, ECA236G0667, ECA240G3543, ECA246G4880, ECA247G2109, ECA248G1372, ECA248G2610, ECA248G3159
